A KEGG organism pathway
Organism: Rothia terrae (Prokaryotes > Bacteria > Actinomycetota > Rothia)
Genes are placed on KEGG's reference pathway by orthology. The organism may not use every step.

Reaction sequence 1
1) Nitrate => Nitrite. Nitrite + Acceptor + H2O <=> Nitrate + Reduced acceptor (R00798, EC 1.7.99.-). Catalysed by nitrate reductase / nitrite oxidoreductase, alpha subunit: IDM49_03145; nitrate reductase / nitrite oxidoreductase, beta subunit: narH (IDM49_03150); nitrate reductase gamma subunit: narI (IDM49_03160). Alternatively: Nitrate + Hydroquinone <=> Nitrite + Quinone + H2O (R09497, EC 1.7.5.1). Catalysed by nitrate reductase / nitrite oxidoreductase, alpha subunit: IDM49_03145; nitrate reductase / nitrite oxidoreductase, beta subunit: narH; nitrate reductase gamma subunit: narI.
2) Nitrite => Ammonia. Ammonia + 3 NAD+ + 2 H2O <=> Nitrite + 3 NADH + 3 H+ (R00787, EC 1.7.1.15). Catalysed by nitrite reductase (NADH) large subunit: IDM49_05435; nitrite reductase (NADH) small subunit: nirD (IDM49_05440).

Reaction sequence 2 (genes listed for only part of it)
1) Nitrate <=> Nitrite. Reaction R00798 (IDM49_03145, narH, narI), as in step 1 of reaction sequence 1.
2) Nitrite => Nitric oxide. Nitric oxide + H2O + Ferricytochrome c <=> Nitrite + Ferrocytochrome c + H+ (R00783, EC 1.7.2.1). Catalysed by nitrite reductase (NO-forming): IDM49_10655. Alternatively: Nitric oxide + H2O + Oxidized azurin <=> Nitrite + Reduced azurin + H+ (R00785, EC 1.7.2.1). Catalysed by nitrite reductase (NO-forming): IDM49_10655.
3) Nitric oxide => Nitrous oxide. Reaction R00294. No gene is listed for this step.
4) Nitrous oxide => Nitrogen. Reaction R02804. No gene is listed for this step.

Further reactions
- Carbamoyl phosphate => Carbamate. ATP + Carbamate <=> ADP + Carbamoyl phosphate (R01395, EC 2.7.2.2). Catalysed by carbamate kinase: arcC (IDM49_08490).
- Ammonia => L-Glutamine. ATP + L-Glutamate + Ammonia <=> ADP + Orthophosphate + L-Glutamine (R00253, EC 6.3.1.2). Catalysed by glutamine synthetase: glnA (IDM49_07415), glnA (IDM49_07430).
- L-Glutamate <=> Ammonia. L-Glutamate + NAD+ + H2O <=> 2-Oxoglutarate + Ammonia + NADH + H+ (R00243, EC 1.4.1.2). Catalysed by glutamate dehydrogenase: IDM49_00515.
- L-Glutamate <=> Ammonia. L-Glutamate + NADP+ + H2O <=> 2-Oxoglutarate + Ammonia + NADPH + H+ (R00248, EC 1.4.1.13). Catalysed by glutamate synthase (NADPH) large chain: gltB (IDM49_06895); glutamate synthase (NADPH) small chain: IDM49_06890.
- L-Glutamine => L-Glutamate. 2 L-Glutamate + NADP+ <=> L-Glutamine + 2-Oxoglutarate + NADPH + H+ (R00114, EC 1.4.1.13). Catalysed by glutamate synthase (NADPH) large chain: gltB; glutamate synthase (NADPH) small chain: IDM49_06890.
- CO2 => HCO3-. HCO3- + H+ <=> CO2 + H2O (R10092, EC 4.2.1.1). Catalysed by carbonic anhydrase: IDM49_09025.
- 2-Nitropropane => Nitrite. Ethylnitronate + Oxygen + Reduced FMN <=> Acetaldehyde + Nitrite + FMN + H2O (R00025, EC 1.13.12.16). Catalysed by nitronate monooxygenase: IDM49_05940.

Other genes on the map
- IDM49_03165: NarK/NasA family nitrate transporter [K02575]

The pathway described above: Nitrogen metabolism - Rothia terrae
KEGG pathway rter00910
Class: Metabolism > Energy metabolism

Modules complete in this genome
- Dissimilatory nitrate reduction, nitrate => ammonia (M00530)
